# TGF-beta signaling pathway - Myotis daubentonii (Daubenton's bat)
KEGG pathway mdt04350
Organism: Myotis daubentonii (Daubenton's bat) (Eukaryotes > Animals > Mammals > Chiroptera)
Derived from the reference map by orthology, which does not show that the pathway is active here.
Class: Environmental Information Processing > Signal transduction

[Interactions and regulation (reference wiring, genes placed by orthology)]
- Key: -> activation, -| inhibition, => induced expression, =| repressed expression, --- binding, -+- dissociation, ..> indirect effect, -/- lost interaction, ... state change.
- BMP2/BMP4/BMP6 -> BMPR1A/BMPR1B/ACVR1
- BMPR1A/BMPR1B/ACVR1 -> SMAD1/SMAD5/SMAD9 (phosphorylation)
- BMPR1A/BMPR1B/ACVR1 --- BMPR2/ACVR2A; the complex of HJV + NEO1
- INHBB -> BMPR1A/BMPR1B/ACVR1
- the complex of SMAD4 + SMAD1/SMAD5/SMAD9 => HAMP
- Fe3+ -> TFRC
- TFRC -> the complex of TFR2 + HFE
- the complex of TFR2 + HFE --- HJV
- NEO1 --- HJV
- RGMA/RGMB --- BMPR1A/BMPR1B/ACVR1
- SMAD1/SMAD5/SMAD9 -> SMAD4
- HFE --- TFR2
- GREM2/GREM1 -| BMP2 group (BMP2, BMP4, BMP5, BMP6, BMP7, GDF5, GDF6, GDF7, AMH)
- BMP2 group -> BMPR2/AMHR2
- NBL1 -| BMP2 group
- CHRD -| BMP2 group
- BMP2/BMP4 -> BMPR1A/BMPR1B/ACVR1
- NOG -| BMP2 group
- BAMBI -| BMPR1A/BMPR1B/ACVR1
- the complex of SMAD4 + SMAD1/SMAD5/SMAD9 => ID1 group (ID1, ID2, ID3, ID4)
- MAPK1/MAPK3 -| SMAD1/SMAD5/SMAD9; SMAD2/SMAD3
- SMAD2/SMAD3 -> SMAD4
- TMEM53 -| SMAD1/SMAD5/SMAD9
- LEMD3 -| SMAD1/SMAD5/SMAD9; SMAD2/SMAD3
- THBS1 -| LTBP1
- LTBP1 -| TGFB1/TGFB2/TGFB3
- TGFB1/TGFB2/TGFB3 -> TGFBR2
- TGFBR2 -> RHOA/132216059 [RHOA]/132240692 [RHOA]; PPP2R1A group (PPP2R1A, PPP2R1B, PPP2CB, PPP2CA)
- PPP2R1A group -> RPS6KB2/132228678 [RPS6KB]/132228679 [RPS6KB] (dephosphorylation)
- RHOA/132216059 [RHOA]/132240692 [RHOA] -> ROCK1
- DCN -| TGFB1/TGFB2/TGFB3
- IFNG -> SMAD6 (indirect effect)
- SMAD6 -| SMAD2/SMAD3; SMAD1/SMAD5/SMAD9
- SMAD6 --- SMURF2/SMURF1
- SMURF2/SMURF1 -| the complex of TGFBR2 + TGFBR1
- TNF -> SMAD6 (indirect effect)
- BAMBI -| TGFBR1
- TGFBR1 -> SMAD2/SMAD3 (phosphorylation)
- ZFYVE9/ZFYVE16 -+- SMAD2/SMAD3
- the complex of SMAD4 + SMAD2/SMAD3 -> the complex of TFDP1 + E2F4/E2F5 + RBL1
- the complex of TFDP1 + E2F4/E2F5 + RBL1 =| MYC
- MYC -| CDKN2B
- the complex of 132212999 [SKP1] group (132212999 [SKP1], 132213002 [SKP1], 132213764 [SKP1], 132213774 [SKP1]) + RBX1 group (RBX1, 132216300 [RBX1], 132217262 [RBX1], 132234256 [RBX1], 132240300 [RBX1]) -| SMAD2/SMAD3
- the complex of NCOR1 + SKIL + HDAC1/HDAC2/132241130 [HDAC1_2] + SIN3A -| SMAD4
- FMOD -| TGFB1/TGFB2/TGFB3
- EMP3 --- TGFBR2
- LRRC32/NRROS -> TGFB1/TGFB2/TGFB3 (binding/association)
- TGIF1/TGIF2 -| SMAD2/SMAD3
- the complex of SP1 + EP300/CREBBP => CDKN2B
- FST -| INHBA group (INHBA, INHBB, INHBC, INHBE)
- INHBA group -> ACVR2A/ACVR2B
- INHBA group -| TGFB1/TGFB2/TGFB3; NODAL
- NODAL -> ACVR2A/ACVR2B
- LEFTY1/132222613 [LEFTY] -| TGFB1/TGFB2/TGFB3; NODAL
- IGSF1 -| ACVR1/ACVR1B
- ACVR1/ACVR1B -> SMAD2/SMAD3 (phosphorylation)
- BAMBI -| ACVR1/ACVR1B
- ACVR1B/ACVR1C -> SMAD2/SMAD3 (phosphorylation)
- the complex of SMAD4 + SMAD2/SMAD3 => PITX2

[Genes]
- 132212999: S-phase kinase-associated protein 1-like [K03094]
- 132213002: S-phase kinase-associated protein 1-like [K03094]
- 132213764: S-phase kinase-associated protein 1-like [K03094]
- 132213774: S-phase kinase-associated protein 1-like [K03094]
- TNF (132236583): tumor necrosis factor [K03156]
- PPP2R1A (132216103): serine/threonine-protein phosphatase 2A 65 kDa regulatory subunit A alpha isoform [K03456]
- PPP2R1B (132240540): serine/threonine-protein phosphatase 2A 65 kDa regulatory subunit A beta isoform isoform X1 [K03456]
- 132216300: E3 ubiquitin-protein ligase RBX1 [K03868; EC 2.3.2.32]
- 132217262: E3 ubiquitin-protein ligase RBX1 [K03868; EC 2.3.2.32]
- RBX1 (132226912): E3 ubiquitin-protein ligase RBX1 [K03868; EC 2.3.2.32]
- 132234256: E3 ubiquitin-protein ligase RBX1 [K03868; EC 2.3.2.32]
- 132240300: E3 ubiquitin-protein ligase RBX1 [K03868; EC 2.3.2.32]
- MAPK1 (132222289): mitogen-activated protein kinase 1 [K04371; EC 2.7.11.24]
- MAPK3 (132232782): mitogen-activated protein kinase 3 [K04371; EC 2.7.11.24]
- MYC (132219747): myc proto-oncogene protein [K04377]
- PPP2CB (132228665): serine/threonine-protein phosphatase 2A catalytic subunit beta isoform isoform X1 [K04382; EC 3.1.3.16]
- PPP2CA (132235650): serine/threonine-protein phosphatase 2A catalytic subunit alpha isoform [K04382; EC 3.1.3.16]
- TGFBR2 (132215631): TGF-beta receptor type-2 isoform X1 [K04388; EC 2.7.11.30]
- EP300 (132226911): histone acetyltransferase p300 isoform X1 [K04498; EC 2.3.1.48]
- CREBBP (132233019): CREB-binding protein isoform X1 [K04498; EC 2.3.1.48]
- SMAD2 (132240000): mothers against decapentaplegic homolog 2 [K04500]
- SMAD4 (132240023): mothers against decapentaplegic homolog 4 [K04501]
- RHOA (132215861): transforming protein RhoA [K04513]
- 132216059: Ras homolog gene family, member A [K04513]
- 132240692: Ras homolog gene family, member A [K04513]
- ROCK1 (132239734): rho-associated protein kinase 1 isoform X1 [K04514; EC 2.7.11.39]
- NCOR1 (132217959): nuclear receptor co-repressor 1 [K04650]
- CHRD (132230180): chordin [K04657]
- NOG (132218389): noggin [K04658]
- DCN (132228007): decorin [K04660]
- FST (132233788): follistatin [K04661]
- BMP4 (132234482): bone morphogenetic protein 4 [K04662]
- BMP5 (132237199): bone morphogenetic protein 5 [K04663]
- GDF5 (132239559): growth differentiation factor 5 [K04664]
- AMH (132235240): anti-mullerian hormone [K04665]
- NODAL (132214868): nodal [K04666]
- INHBA (132211151): inhibin beta A chain [K04667]
- LEFTY1 (132222381): left-right determination factor [K04668]
- 132222613: left-right determination factor [K04668]
- ACVR2A (132238657): activin receptor type-2A [K04670; EC 2.7.11.30]
- BMPR2 (132238134): bone morphogenetic protein receptor type-2 [K04671; EC 2.7.11.30]
- AMHR2 (132226116): anti-mullerian hormone receptor type-2 [K04672; EC 2.7.11.30]
- BMPR1A (132214699): bone morphogenetic protein receptor type-1A [K04673; EC 2.7.11.30]
- TGFBR1 (132212192): TGF-beta receptor type-1 isoform X1 [K04674; EC 2.7.11.30]
- ACVR1 (132238618): activin receptor type-1 [K04675; EC 2.7.11.30]
- SMAD1 (132235489): mothers against decapentaplegic homolog 1 [K04676]
- SMAD6 (132235308): mothers against decapentaplegic homolog 6 [K04677]
- SMURF2 (132218590): E3 ubiquitin-protein ligase SMURF2 isoform X1 [K04678; EC 2.3.2.26]
- SMURF1 (132235607): E3 ubiquitin-protein ligase SMURF1 isoform X1 [K04678; EC 2.3.2.26]
- ZFYVE9 (132231079): MAD, mothers against decapentaplegic interacting protein [K04679]
- ZFYVE16 (132233474): MAD, mothers against decapentaplegic interacting protein [K04679]
- ID1 (132239488): DNA-binding protein inhibitor ID-1 [K04680]
- RBL1 (132239594): retinoblastoma-like protein 1 [K04681]
- E2F4 (132217481): transcription factor E2F4/5 [K04682]
- E2F5 (132219675): transcription factor E2F4/5 [K04682]
- TFDP1 (132228570): transcription factor Dp-1 [K04683]
- SP1 (132227671): transcription factor Sp1 [K04684]
- CDKN2B (132211857): cyclin-dependent kinase inhibitor 2B [K04685]
- PITX2 (132214892): paired-like homeodomain transcription factor 2 [K04686]
- IFNG (132226175): interferon gamma [K04687]
- 132228678: LOW QUALITY PROTEIN: ribosomal protein S6 kinase beta-2-like [K04688; EC 2.7.11.1]
- 132228679: LOW QUALITY PROTEIN: ribosomal protein S6 kinase beta-2-like [K04688; EC 2.7.11.1]
- RPS6KB2 (132241334): ribosomal protein S6 kinase beta-2 isoform X1 [K04688; EC 2.7.11.1]
- HDAC1 (132231369): histone deacetylase 1/2 [K06067; EC 3.5.1.98]
- HDAC2 (132236977): histone deacetylase 1/2 [K06067; EC 3.5.1.98]
- 132241130: histone deacetylase 1/2 [K06067; EC 3.5.1.98]
- TFRC (132230292): transferrin receptor protein 1 isoform X1 [K06503]
- NEO1 (132212282): neogenin [K06766]
- FBN1 (132237541): fibrillin 1 [K06825]
- RGMB (132233395): RGM domain family member B [K06847]
- FMOD (132220390): fibromodulin [K08121]
- BAMBI (132242749): BMP and activin membrane-bound inhibitor [K10162]
- SIN3A (132211800): paired amphipathic helix protein Sin3a [K11644]
- TGFB1 (132216839): transforming growth factor beta-1 proprotein [K13375]
- TGFB2 (132222581): transforming growth factor beta-2 proprotein isoform X1 [K13376]
- TGFB3 (132231120): transforming growth factor beta-3 proprotein [K13377]
- ACVR1B (132227614): activin receptor type-1B [K13567; EC 2.7.11.30]
- ACVR1C (132238619): activin receptor type-1C [K13568; EC 2.7.11.30]
- BMPR1B (132216060): bone morphogenetic protein receptor type-1B [K13578; EC 2.7.11.30]
- ACVR2B (132215718): activin receptor type-2B [K13596; EC 2.7.11.30]
- BMP6 (132230706): bone morphogenetic protein 6 [K16620]
- BMP7 (132239215): bone morphogenetic protein 7 [K16621]
- SMAD5 (132235674): mothers against decapentaplegic homolog 5 [K16790]
- SMAD9 (132228234): mothers against decapentaplegic homolog 9 [K16791]
- THBS1 (132239155): thrombospondin-1 [K16857]
- ID2 (132213665): DNA-binding protein inhibitor ID2 [K17693]
- ID3 (132231542): DNA-binding protein inhibitor ID3 [K17694]
- ID4 (132230763): DNA-binding protein inhibitor ID4 [K17695]
- SKIL (132230099): Ski-like protein [K18499]
- TGIF1 (132239765): homeobox protein TGIF1 [K19383]
- LEMD3 (132227875): inner nuclear membrane protein Man1 [K19410]
- TGIF2 (132239581): homeobox protein TGIF2 [K19553]
- NBL1 (132231597): neuroblastoma suppressor of tumorigenicity 1 [K19558]
- LTBP1 (132213483): latent transforming growth factor beta binding protein 1 [K19559]
- GDF6 (132219704): growth differentiation factor 6 [K20012]
- GDF7 (132213603): growth differentiation factor 7 [K20013]
- BMP2 (132239366): bone morphogenetic protein 2 [K21283]
- INHBB (132238717): inhibin beta B chain [K22687]
- INHBC (132227804): inhibin beta C chain [K22688]
- INHBE (132227805): inhibin beta E chain [K22689]
- RGMA (132222943): repulsive guidance molecule A [K23096]
- HJV (132220287): hemojuvelin [K23100]
- HAMP (132217007): hepcidin [K23106]
- GREM2 (132222388): gremlin [K23318]
- GREM1 (132239345): gremlin [K23318]
- THSD4 (132212520): thrombospondin type-1 domain-containing protein 4 [K23377]
- SMAD3 (132235306): mothers against decapentaplegic homolog 3 isoform X1 [K23605]
- TFR2 (132233260): transferrin receptor protein 2 [K23910]
- IGSF1 (132224372): immunoglobulin superfamily member 1 [K26168]
- EMP3 (132216639): epithelial membrane protein 3 [K26257]
- LRRC32 (132240771): transforming growth factor beta activator LRRC32 [K26316]
- NRROS (132230278): transforming growth factor beta activator LRRC33 [K26317]
- HFE (132220821): hereditary hemochromatosis protein [K26535]
- TMEM53 (132231216): transmembrane protein 53 [K28359]
